A KEGG organism pathway
Organism: Sarcophilus harrisii (Tasmanian devil) (Eukaryotes > Animals > Mammals > other Metatheria)
Genes are placed on KEGG's reference pathway by orthology. The organism may not use every step.

[Reactions]
- 2-Aminoethylphosphonate => CMP-2-aminoethylphosphonate. CTP + 2-Aminoethylphosphonate <=> Diphosphate + CMP-2-aminoethylphosphonate (R04247, EC 2.7.7.14). Catalysed by ethanolamine-phosphate cytidylyltransferase: PCYT2 (100925446).
- CMP-2-aminoethylphosphonate => Diacylglyceryl-2-aminoethylphosphonate. CMP-2-aminoethylphosphonate + 1,2-Diacyl-sn-glycerol <=> CMP + Diacylglyceryl-2-aminoethylphosphonate (R04920, EC 2.7.8.1). Catalysed by ethanolaminephosphotransferase: SELENOI (100933222), 111719032; choline/ethanolamine phosphotransferase: CEPT1 (100933929).
- N-Trimethyl-2-aminoethylphosphonate => CMP-N-trimethyl-2-aminoethylphosphonate. CTP + N-Trimethyl-2-aminoethylphosphonate <=> Diphosphate + CMP-N-trimethyl-2-aminoethylphosphonate (R02590, EC 2.7.7.15). Catalysed by choline-phosphate cytidylyltransferase: PCYT1A (100917669), PCYT1B (100923586).
- CMP-N-trimethyl-2-aminoethylphosphonate => Diacylglyceryl-N-trimethyl-2-aminoethylphosphonate. CMP-N-trimethyl-2-aminoethylphosphonate + 1,2-Diacyl-sn-glycerol <=> CMP + Diacylglyceryl-N-trimethyl-2-aminoethylphosphonate (R04922, EC 2.7.8.2). Catalysed by diacylglycerol cholinephosphotransferase: CHPT1 (116419654); choline/ethanolamine phosphotransferase: CEPT1.

The pathway described above: Phosphonate and phosphinate metabolism - Sarcophilus harrisii (Tasmanian devil)
KEGG pathway shr00440
Class: Metabolism > Metabolism of other amino acids
